Organism: Candidatus Avelusimicrobium gallicola. Proteins placed by automatic annotation (unreviewed entries).

Sub-pathway: iminoaspartate from L-aspartate (oxidase route)
Step 1 of 1: L-aspartate oxidase (EC 1.4.3.16). Genes: B5F75_03540 (A0A1Y4DGX5)
  L-aspartate + O2 = iminosuccinate + H2O2 [RHEA:25876]

Sub-pathway: nicotinate D-ribonucleotide from quinolinate
Step 1 of 1: nicotinate-nucleotide diphosphorylase (carboxylating) (EC 2.4.2.19). Genes: B5F75_04590 (A0A1Y4DBN1)
  nicotinate beta-D-ribonucleotide + CO2 + diphosphate = quinolinate + 5-phospho-alpha-D-ribose 1-diphosphate + 2 H(+) [RHEA:12733]

Sub-pathway: deamido-NAD(+) from nicotinate D-ribonucleotide
Step 1 of 1: nicotinate-nucleotide adenylyltransferase (EC 2.7.7.18); bis(5'-nucleosyl)-tetraphosphatase (symmetrical) (EC 3.6.1.41). Genes: nadD (B5F75_00330, A0A1Y4DF42)
  nicotinate beta-D-ribonucleotide + ATP + H(+) = deamido-NAD(+) + diphosphate [RHEA:22860]
  P(1),P(4)-bis(5'-adenosyl) tetraphosphate + H2O = 2 ADP + 2 H(+) [RHEA:24252]

Sub-pathway: NAD(+) from deamido-NAD(+) (L-Gln route)
Step 1 of 1: NAD(+) synthase (glutamine-hydrolyzing) (EC 6.3.5.1). Genes: B5F75_03320 (A0A1Y4DCQ2), nadE (B5F75_01635, A0A1Y4DMH2)
  deamido-NAD(+) + L-glutamine + ATP + H2O = L-glutamate + AMP + diphosphate + NAD(+) + H(+) [RHEA:24384]

Not placed at a step:
Other members. Genes: B5F75_04595 (A0A1Y4DBF1)

Pathway: NAD(+) biosynthesis (cofactor biosynthesis) in Candidatus Avelusimicrobium gallicola.
